IMP biosynthesis via de novo pathway in Subtercola vilae

Class: Purine metabolism. Proteins placed by automatic annotation (unreviewed entries).

Sub-pathway: IMP from 5-formamido-1-(5-phospho-D-ribosyl)imidazole-4-carboxamide
Step 1 of 1: IMP cyclohydrolase (EC 3.5.4.10); phosphoribosylaminoimidazolecarboxamide formyltransferase (EC 2.1.2.3). Genes: purH (D4765_14890, A0A4T2BQX6)
  IMP + H2O = 5-formamido-1-(5-phospho-D-ribosyl)imidazole-4-carboxamide [RHEA:18445]
  (6R)-10-formyltetrahydrofolate + 5-amino-1-(5-phospho-beta-D-ribosyl)imidazole-4-carboxamide = 5-formamido-1-(5-phospho-D-ribosyl)imidazole-4-carboxamide + (6S)-5,6,7,8-tetrahydrofolate [RHEA:22192]

Sub-pathway: N(1)-(5-phospho-D-ribosyl)glycinamide from 5-phospho-alpha-D-ribose 1-diphosphate
Step 1 of 2: amidophosphoribosyltransferase (EC 2.4.2.14). Genes: purF (D4765_16025, A0A4T2BN78)
  5-phospho-beta-D-ribosylamine + L-glutamate + diphosphate = 5-phospho-alpha-D-ribose 1-diphosphate + L-glutamine + H2O [RHEA:14905]

Sub-pathway: N(2)-formyl-N(1)-(5-phospho-D-ribosyl)glycinamide from N(1)-(5-phospho-D-ribosyl)glycinamide (10-formyl THF route)
Step 1 of 1: phosphoribosylglycinamide formyltransferase 1 (EC 2.1.2.2). Genes: purN (D4765_14895, A0A4T2BST2)
  N(1)-(5-phospho-beta-D-ribosyl)glycinamide + (6R)-10-formyltetrahydrofolate = N(2)-formyl-N(1)-(5-phospho-beta-D-ribosyl)glycinamide + (6S)-5,6,7,8-tetrahydrofolate + H(+) [RHEA:15053]

Sub-pathway: 5-amino-1-(5-phospho-D-ribosyl)imidazole from N(2)-formyl-N(1)-(5-phospho-D-ribosyl)glycinamide
Step 1 of 2: phosphoribosylformylglycinamidine synthase (EC 6.3.5.3). Genes: purS (D4765_15965, A0A4T2BKG5), purL (D4765_06475, A0A4T2C5E7)
  N(2)-formyl-N(1)-(5-phospho-beta-D-ribosyl)glycinamide + L-glutamine + ATP + H2O = 2-formamido-N(1)-(5-O-phospho-beta-D-ribosyl)acetamidine + L-glutamate + ADP + phosphate + H(+) [RHEA:17129]
Step 1 of 2: phosphoribosylformylglycinamidine synthase (EC 6.3.5.3); glutaminase (EC 3.5.1.2). Genes: purQ (D4765_15960, A0A4T2BN68)
  N(2)-formyl-N(1)-(5-phospho-beta-D-ribosyl)glycinamide + L-glutamine + ATP + H2O = 2-formamido-N(1)-(5-O-phospho-beta-D-ribosyl)acetamidine + L-glutamate + ADP + phosphate + H(+) [RHEA:17129]
  L-glutamine + H2O = L-glutamate + NH4(+) [RHEA:15889]
Step 2 of 2: phosphoribosylformylglycinamidine cyclo-ligase (EC 6.3.3.1). Genes: purM (D4765_16030, A0A4T2BKI1)
  2-formamido-N(1)-(5-O-phospho-beta-D-ribosyl)acetamidine + ATP = 5-amino-1-(5-phospho-beta-D-ribosyl)imidazole + ADP + phosphate + H(+) [RHEA:23032]

Sub-pathway: 5-amino-1-(5-phospho-D-ribosyl)imidazole-4-carboxylate from 5-amino-1-(5-phospho-D-ribosyl)imidazole (N5-CAIR route)
Step 1 of 2: 5-(carboxyamino)imidazole ribonucleotide synthase (EC 6.3.4.18). Genes: purK (D4765_07205, A0A4V4RH67)
  5-amino-1-(5-phospho-beta-D-ribosyl)imidazole + hydrogencarbonate + ATP = 5-carboxyamino-1-(5-phospho-D-ribosyl)imidazole + ADP + phosphate + 2 H(+) [RHEA:19317]
Step 2 of 2: 5-(carboxyamino)imidazole ribonucleotide mutase (EC 5.4.99.18). Genes: purE (D4765_07210, A0A4T2C0Y0)
  5-carboxyamino-1-(5-phospho-D-ribosyl)imidazole + H(+) = 5-amino-1-(5-phospho-D-ribosyl)imidazole-4-carboxylate [RHEA:13193]

Sub-pathway: formate from 10-formyl-5,6,7,8-tetrahydrofolate
Step 1 of 1: formyltetrahydrofolate deformylase (EC 3.5.1.10). Genes: purU (D4765_13725, A0A4T2BRJ6)
  (6R)-10-formyltetrahydrofolate + H2O = (6S)-5,6,7,8-tetrahydrofolate + formate + H(+) [RHEA:19833]
